Pathway: beta-Alanine metabolism - Sphingobacterium bambusae
KEGG pathway sbam00410
Organism: Sphingobacterium bambusae (Prokaryotes > Bacteria > Bacteroidota > Sphingobacterium)
Projected from a reference pathway through KEGG orthologs, so not all of it need apply to this organism.
Only part of this genome's gene assignments is listed here.
Class: Metabolism > Metabolism of other amino acids

Reactions:
* beta-Alanine => Pantothenate. ATP + (R)-Pantoate + beta-Alanine <=> AMP + Diphosphate + Pantothenate (R02473, EC 6.3.2.1). Catalysed by pantoate--beta-alanine ligase: panC (SCB77_08570).
* 3-Aminopropanal => beta-Alanine. 3-Aminopropanal + NAD+ + H2O <=> beta-Alanine + NADH + H+ (R00904, EC 1.2.1.3). Catalysed by aldehyde dehydrogenase (NAD+): SCB77_19825.
* 4-Aminobutyraldehyde => 4-Aminobutanoate. 4-Aminobutyraldehyde + NAD+ + H2O <=> 4-Aminobutanoate + NADH + H+ (R02549, EC 1.2.1.3). Catalysed by aldehyde dehydrogenase (NAD+): SCB77_19825.
